Chromatin organisation > DNA methylation > ROS1-mediated DNA demethylation > ROS1-recruitment complex > transposon-derived factor HDP2
Oryza sativa ssp. japonica, MapMan bin assignment (PLAZA 5.0)

Identifier: 12.5.3.2.5
Parent bin: Chromatin organisation > DNA methylation > ROS1-mediated DNA demethylation > ROS1-recruitment complex

Genes assigned to this bin (1):
- LOC4328463 (trihelix transcription factor ASR3)
